Fatty acid elongation in unclassified Lachnoclostridium (metagenomic species pangenome msp_1194)
Subsystem of Gut microbiome atlas model msp_1194, a genome-scale metabolic model of unclassified Lachnoclostridium (metagenomic species pangenome msp_1194). It holds 6 reactions.
The model file names no subsystems; reactions are grouped by the subsystem or pathway that their identifiers have in BiGG, VMH, KEGG or MetaCyc, so a group may be only a fragment of its pathway.

- (S)-3-Hydroxydodecanoyl-CoA <=> H2O + (2E)-Dodecenoyl-CoA in the cytosol. (S)-3-Hydroxydodecanoyl-CoA hydro-lyase (EC 4.2.1.17, 4.2.1.74), no gene assigned.
- (S)-3-Hydroxyhexadecanoyl-CoA <=> H2O + (2E)-Hexadecenoyl-CoA in the cytosol. (S)-3-Hydroxyhexadecanoyl-CoA hydro-lyase (EC 4.2.1.17, 4.2.1.74), no gene assigned.
- (S)-3-Hydroxytetradecanoyl-CoA <=> H2O + (2E)-Tetradecenoyl-CoA in the cytosol. (S)-3-Hydroxytetradecanoyl-CoA hydro-lyase (EC 4.2.1.17, 4.2.1.74), no gene assigned.
- (S)-Hydroxydecanoyl-CoA <=> H2O + (2E)-Decenoyl-CoA in the cytosol. (S)-Hydroxydecanoyl-CoA hydro-lyase (EC 4.2.1.17, 4.2.1.74), no gene assigned.
- (S)-Hydroxyoctanoyl-CoA <=> H2O + (2E)-Octenoyl-CoA in the cytosol. (S)-Hydroxyoctanoyl-CoA hydro-lyase (EC 4.2.1.17, 4.2.1.74), no gene assigned.
- (S)-Hydroxyhexanoyl-CoA <=> H2O + (2E)-Hexenoyl-CoA in the cytosol. (S)-Hydroxyhexanoyl-CoA hydro-lyase (EC 4.2.1.17, 4.2.1.74), no gene assigned.